One subsystem of EMBL GEMs Arthrobacter agilis 4041, a genome-scale metabolic model of Arthrobacter agilis 4041: 91 reactions and 35 genes.
The model file names no subsystems; reactions are grouped by the subsystem or pathway that their identifiers have in BiGG, VMH, KEGG or MetaCyc, so a group may be only a fragment of its pathway.

reaction | equation | compartment | EC | gene rule | PMID
3-oxoacyl-[acyl-carrier-protein] reductase (n-C4:0) | Acetoacetyl-ACP + H+ + NADPH ⇌ (3R)-3-Hydroxyacyl-[acyl-carrier protein] + NADP+ | cytosol | 1.1.1.100 | WP_087071724.1 or WP_087073157.1 or WP_087073942.1 or WP_087074188.1 | -
3-hydroxyacyl-[acyl-carrier-protein] dehydratase (n-C4:0) | (3R)-3-Hydroxyacyl-[acyl-carrier protein] → But-2-enoyl-[acyl-carrier protein] + H2O | cytosol | 4.2.1.58 | - | -
Enoyl-[acyl-carrier-protein] reductase (NADPH) (n-C4:0) | But-2-enoyl-[acyl-carrier protein] + H+ + NADPH → Butyryl-ACP (n-C4:0ACP) + NADP+ | cytosol | 2.3.1.86 | - | -
3-oxoacyl-[acyl-carrier-protein] synthase (n-C6:0) | Butyryl-ACP (n-C4:0ACP) + H+ + Malonyl-[acyl-carrier protein] → 3-Oxohexanoyl-[acyl-carrier protein] + Acyl carrier protein + CO2 | cytosol | 2.3.1.86 | WP_087075969.1 | -
3-oxoacyl-[acyl-carrier-protein] reductase (n-C6:0) | 3-Oxohexanoyl-[acyl-carrier protein] + H+ + NADPH ⇌ (R)-3-Hydroxyhexanoyl-[acyl-carrier protein] + NADP+ | cytosol | 2.3.1.86 | WP_087071724.1 or WP_087073157.1 or WP_087073942.1 or WP_087074188.1 | -
Acyl-[acyl-carrier-protein] synthetase (n-C14:0) | Acyl carrier protein + ATP + Tetradecanoate (n-C14:0) → AMP + Myristoyl-ACP (n-C14:0ACP) + Diphosphate | cytosol | 6.2.1.20 | - | -
3-oxoacyl-[acyl-carrier-protein] synthase (n-C16:0) | H+ + Malonyl-[acyl-carrier protein] + Myristoyl-ACP (n-C14:0ACP) → 3-Oxohexadecanoyl-[acyl-carrier protein] + Acyl carrier protein + CO2 | cytosol | 2.3.1.86 | WP_087075969.1 | -
3-oxoacyl-[acyl-carrier-protein] reductase (n-C16:0) | 3-Oxohexadecanoyl-[acyl-carrier protein] + H+ + NADPH ⇌ R-3-hydroxypalmitoyl-[acyl-carrier protein] + NADP+ | cytosol | 2.3.1.86 | WP_087071724.1 or WP_087073157.1 or WP_087073942.1 or WP_087074188.1 | -
3-hydroxyacyl-[acyl-carrier-protein] dehydratase (n-C16:0) | R-3-hydroxypalmitoyl-[acyl-carrier protein] → H2O + Trans-Hexadec-2-enoyl-[acyl-carrier protein] | cytosol | 4.2.1.59 | - | -
Enoyl-[acyl-carrier-protein] reductase (NADH) (n-C16:0) | H+ + NADH + Trans-Hexadec-2-enoyl-[acyl-carrier protein] → NAD+ + Palmitoyl-ACP (n-C16:0ACP) | cytosol | 1.3.1.9 | - | -
3-oxoacyl-[acyl-carrier-protein] synthase (n-C18:0) | H+ + Malonyl-[acyl-carrier protein] + Palmitoyl-ACP (n-C16:0ACP) → 3-Oxooctadecanoyl-[acyl-carrier protein] + Acyl carrier protein + CO2 | cytosol | 2.3.1.41 | WP_087075969.1 | -
3-oxoacyl-[acyl-carrier-protein] reductase (n-C18:0) | 3-Oxooctadecanoyl-[acyl-carrier protein] + H+ + NADPH ⇌ (R)-3-Hydroxyoctadecanoyl-[acyl-carrier protein] + NADP+ | cytosol | 1.1.1.100 | WP_087071724.1 or WP_087073157.1 or WP_087073942.1 or WP_087074188.1 | -
3-hydroxyacyl-[acyl-carrier-protein] dehydratase (n-C18:0) | (R)-3-Hydroxyoctadecanoyl-[acyl-carrier protein] → H2O + Trans-octadec-2-enoyl-[acyl-carrier protein] | cytosol | 4.2.1.61 | - | -
Enoyl-[acyl-carrier-protein] reductase (NADH) (n-C18:0) | H+ + NADH + Trans-octadec-2-enoyl-[acyl-carrier protein] → NAD+ + Octadecanoyl-ACP (n-C18:0ACP) | cytosol | 1.3.1.9 | - | -
Acyl-[acyl-carrier-protein] synthetase  (n-C14:1) | Acyl carrier protein + ATP + Tetradecenoate (n-C14:1) → AMP + Diphosphate + Cis-tetradec-7-enoyl-[acyl-carrier protein] (n-C14:1) | cytosol | 6.2.1.20 | - | -
3-oxoacyl-[acyl-carrier-protein] synthase (n-C16:1) | H+ + Malonyl-[acyl-carrier protein] + Cis-tetradec-7-enoyl-[acyl-carrier protein] (n-C14:1) → 3-oxo-cis-palm-9-eoyl-[acyl-carrier protein] + Acyl carrier protein + CO2 | cytosol | 2.3.1.41 | WP_087075969.1 | -
3-oxoacyl-[acyl-carrier-protein] reductase (n-C16:1) | 3-oxo-cis-palm-9-eoyl-[acyl-carrier protein] + H+ + NADPH → (R)-3-hydroxy-cis-palm-9-eoyl-[acyl-carrier protein] + NADP+ | cytosol | 1.1.1.100 | WP_087071724.1 or WP_087073157.1 or WP_087073942.1 or WP_087074188.1 | -
3-hydroxyacyl-[acyl-carrier-protein] dehydratase (n-C16:1) | (R)-3-hydroxy-cis-palm-9-eoyl-[acyl-carrier protein] → H2O + Trans-3-cis-9-palmitoleoyl-[acyl-carrier protein] | cytosol | 4.2.1.61 | - | -
Enoyl-[acyl-carrier-protein] reductase (NADPH) (n-C16:1) | H+ + NADPH + Trans-3-cis-9-palmitoleoyl-[acyl-carrier protein] → Cis-hexadec-9-enoyl-[acyl-carrier protein] (n-C16:1) + NADP+ | cytosol | 1.3.1.10 | - | -
3-oxoacyl-[acyl-carrier-protein] synthase (n-C18:1) | H+ + Cis-hexadec-9-enoyl-[acyl-carrier protein] (n-C16:1) + Malonyl-[acyl-carrier protein] → 3-oxo-cis-vacc-11-enoyl-[acyl-carrier protein] + Acyl carrier protein + CO2 | cytosol | 2.3.1.179 | WP_087075969.1 | -
3-oxoacyl-[acyl-carrier-protein] reductase (n-C18:1) | 3-oxo-cis-vacc-11-enoyl-[acyl-carrier protein] + H+ + NADPH → (R)-3-hydroxy-cis-vacc-11-enoyl-[acyl-carrier protein] + NADP+ | cytosol | 1.1.1.100 | WP_087071724.1 or WP_087073157.1 or WP_087073942.1 or WP_087074188.1 | -
3-hydroxyacyl-[acyl-carrier-protein] dehydratase (n-C18:1) | (R)-3-hydroxy-cis-vacc-11-enoyl-[acyl-carrier protein] → H2O + Trans-3-cis-11-vacceoyl-[acyl-carrier protein] | cytosol | 4.2.1.61 | - | -
Enoyl-[acyl-carrier-protein] reductase (NADPH) (n-C18:1) | H+ + NADPH + Trans-3-cis-11-vacceoyl-[acyl-carrier protein] → NADP+ + Cis-octadec-11-enoyl-[acyl-carrier protein] (n-C18:1) | cytosol | 1.3.1.10 | - | -
Acyl-[acyl-carrier-protein] synthetase  (n-C16:0) | Acyl carrier protein + ATP + Hexadecanoate (n-C16:0) → AMP + Palmitoyl-ACP (n-C16:0ACP) + Diphosphate | cytosol | 6.2.1.20 | - | -
Acyl-[acyl-carrier-protein] synthetase  (n-C16:1) | Acyl carrier protein + ATP + Hexadecenoate (n-C16:1) → AMP + Cis-hexadec-9-enoyl-[acyl-carrier protein] (n-C16:1) + Diphosphate | cytosol | - | - | -
Acyl-[acyl-carrier-protein] synthetase  (n-C18:1) | Acyl carrier protein + ATP + Octadecenoate (n-C18:1) → AMP + Cis-octadec-11-enoyl-[acyl-carrier protein] (n-C18:1) + Diphosphate | cytosol | - | - | -
Acyl-[acyl-carrier-protein] synthetase  (n-C12:0) | Acyl carrier protein + ATP + Dodecanoate (n-C12:0) → AMP + Dodecanoyl-ACP (n-C12:0ACP) + Diphosphate | cytosol | 6.2.1. | - | -
3-oxoacyl-[acyl-carrier-protein] synthase (n-C14:0) | Dodecanoyl-ACP (n-C12:0ACP) + H+ + Malonyl-[acyl-carrier protein] → 3-Oxotetradecanoyl-[acyl-carrier protein] + Acyl carrier protein + CO2 | cytosol | 2.3.1.86 | WP_087075969.1 | -
3-oxoacyl-[acyl-carrier-protein] reductase (n-C14:0) | 3-Oxotetradecanoyl-[acyl-carrier protein] + H+ + NADPH ⇌ (R)-3-Hydroxytetradecanoyl-[acyl-carrier protein] + NADP+ | cytosol | 2.3.1.86 | WP_087071724.1 or WP_087073157.1 or WP_087073942.1 or WP_087074188.1 | -
Acyl-[acyl-carrier-protein] synthetase  (n-C10:0) | Acyl carrier protein + ATP + Decanoate (n-C10:0) → AMP + Decanoyl-ACP (n-C10:0ACP) + Diphosphate | cytosol | 6.2.1.20 | - | -
3-oxoacyl-[acyl-carrier-protein] synthase (n-C12:0) | Decanoyl-ACP (n-C10:0ACP) + H+ + Malonyl-[acyl-carrier protein] → 3-Oxododecanoyl-[acyl-carrier protein] + Acyl carrier protein + CO2 | cytosol | 2.3.1.86 | WP_087075969.1 | -
3-oxoacyl-[acyl-carrier-protein] reductase (n-C12:0) | 3-Oxododecanoyl-[acyl-carrier protein] + H+ + NADPH ⇌ (R)-3-Hydroxydodecanoyl-[acyl-carrier protein] + NADP+ | cytosol | 2.3.1.86 | WP_087071724.1 or WP_087073157.1 or WP_087073942.1 or WP_087074188.1 | -
Acyl-[acyl-carrier-protein] synthetase  (n-C8:0) | Acyl carrier protein + ATP + Octanoate (n-C8:0) → AMP + Octanoyl-ACP (n-C8:0ACP) + Diphosphate | cytosol | 6.2.1. | - | -
3-oxoacyl-[acyl-carrier-protein] synthase (n-C10:0) | H+ + Malonyl-[acyl-carrier protein] + Octanoyl-ACP (n-C8:0ACP) → 3-Oxodecanoyl-[acyl-carrier protein] + Acyl carrier protein + CO2 | cytosol | 2.3.1.86 | WP_087075969.1 | -
3-oxoacyl-[acyl-carrier-protein] reductase (n-C10:0) | 3-Oxodecanoyl-[acyl-carrier protein] + H+ + NADPH ⇌ (R)-3-Hydroxydecanoyl-[acyl-carrier protein] + NADP+ | cytosol | 2.3.1.86 | WP_087071724.1 or WP_087073157.1 or WP_087073942.1 or WP_087074188.1 | -
D-alanine-D-alanine ligase (reversible) | 2 D-Alanine + ATP ⇌ ADP + D-Alanyl-D-alanine + H+ + Phosphate | cytosol | 6.3.2.4 | WP_087076083.1 | -
UDP-N-acetylmuramoyl-L-alanyl-D-glutamyl-meso-2,6-diaminopimeloyl-D-alanyl-D-alanine synthetase | D-Alanyl-D-alanine + ATP + UDP-N-acetylmuramoyl-L-alanyl-D-gamma-glutamyl-meso-2,6-diaminopimelate → ADP + H+ + Phosphate + UDP-N-acetylmuramoyl-L-alanyl-D-glutamyl-meso-2,6-diaminopimeloyl-D-alanyl-D-alanine | cytosol | 6.3.2.10 | WP_087073707.1 | -
Phospho-N-acetylmuramoyl-pentapeptide-transferase (meso-2,6-diaminopimelate) | Undecaprenyl phosphate + UDP-N-acetylmuramoyl-L-alanyl-D-glutamyl-meso-2,6-diaminopimeloyl-D-alanyl-D-alanine → Undecaprenyl-diphospho-N-acetylmuramoyl-L-alanyl-D-glutamyl-meso-2,6-diaminopimeloyl-D-alanyl-D-alanine + UMP | cytosol | 2.7.8.13 | WP_087073705.1 | -
UDP-N-acetylglucosamine-N-acetylmuramyl-(pentapeptide)pyrophosphoryl-undecaprenol N-acetylglucosamine transferase | UDP-N-acetyl-D-glucosamine + Undecaprenyl-diphospho-N-acetylmuramoyl-L-alanyl-D-glutamyl-meso-2,6-diaminopimeloyl-D-alanyl-D-alanine → H+ + Undecaprenyl-diphospho-N-acetylmuramoyl-(N-acetylglucosamine)-L-ala-D-glu-meso-2,6-diaminopimeloyl-D-ala-D-ala + UDP | cytosol | 2.4.1.227 | WP_087073699.1 | -
Fatty-acid-CoA ligase (decanoate transport via vectoral Co-A coupling) | ATP [cytosol] + CoA [cytosol] + Decanoate (n-C10:0) [periplasm] + H+ [periplasm] → AMP [cytosol] + Decanoyl-CoA (n-C10:0CoA) [cytosol] + H+ [cytosol] + Diphosphate [cytosol] | several | - | WP_087075428.1 | -
Fatty-acid-CoA thioesterase (decanoate) | Decanoyl-CoA (n-C10:0CoA) + H2O → CoA + Decanoate (n-C10:0) + H+ | cytosol | 3.1.2.2 | WP_087075914.1 | -
Fatty-acid-CoA ligase (dodecanoate transport via vectoral Co-A coupling) | ATP [cytosol] + CoA [cytosol] + Dodecanoate (n-C12:0) [periplasm] + H+ [periplasm] → AMP [cytosol] + Dodecanoyl-CoA (n-C12:0CoA) [cytosol] + H+ [cytosol] + Diphosphate [cytosol] | several | - | WP_087075428.1 | -
Fatty-acid-CoA thioesterase (dodecanoate) | Dodecanoyl-CoA (n-C12:0CoA) + H2O → CoA + Dodecanoate (n-C12:0) + H+ | cytosol | 3.1.2.2 | WP_087075914.1 | -
Fatty-acid-CoA ligase (tetradecanoate transport via vectoral Co-A coupling) | ATP [cytosol] + CoA [cytosol] + H+ [periplasm] + Tetradecanoate (n-C14:0) [periplasm] → AMP [cytosol] + H+ [cytosol] + Diphosphate [cytosol] + Tetradecanoyl-CoA (n-C14:0CoA) [cytosol] | several | - | WP_087075428.1 | -
Fatty-acid-CoA thioesterase (tetradecanoate) | H2O + Tetradecanoyl-CoA (n-C14:0CoA) → CoA + H+ + Tetradecanoate (n-C14:0) | cytosol | 3.1.2.2 | WP_087072686.1 or WP_087075914.1 | -
Fatty-acid-CoA ligase (tetradecenoate transport via vectoral Co-A coupling) | ATP [cytosol] + CoA [cytosol] + H+ [periplasm] + Tetradecenoate (n-C14:1) [periplasm] → AMP [cytosol] + H+ [cytosol] + Diphosphate [cytosol] + Tetradecenoyl-CoA (n-C14:1CoA) [cytosol] | several | - | WP_087075428.1 | -
Fatty-acid-CoA thioesterase (tetradecenoate) | H2O + Tetradecenoyl-CoA (n-C14:1CoA) → CoA + H+ + Tetradecenoate (n-C14:1) | cytosol | - | WP_087075914.1 | -
Fatty-acid-CoA ligase (hexadecanoate transport via vectoral Co-A coupling) | ATP [cytosol] + CoA [cytosol] + H+ [periplasm] + Hexadecanoate (n-C16:0) [periplasm] → AMP [cytosol] + H+ [cytosol] + Palmitoyl-CoA (n-C16:0CoA) [cytosol] + Diphosphate [cytosol] | several | - | WP_087075428.1 | -
Fatty-acid-CoA thioesterase (hexadecanoate) | H2O + Palmitoyl-CoA (n-C16:0CoA) → CoA + H+ + Hexadecanoate (n-C16:0) | cytosol | 3.1.2.22 | WP_087072686.1 or WP_087075914.1 | -
Fatty-acid-CoA ligase (hexadecenoate transport via vectoral Co-A coupling) | ATP [cytosol] + CoA [cytosol] + H+ [periplasm] + Hexadecenoate (n-C16:1) [periplasm] → AMP [cytosol] + H+ [cytosol] + Hexadecenoyl-CoA (n-C16:1CoA) [cytosol] + Diphosphate [cytosol] | several | - | WP_087075428.1 | -
Fatty-acid-CoA thioesterase (hexadecenoate) | H2O + Hexadecenoyl-CoA (n-C16:1CoA) → CoA + H+ + Hexadecenoate (n-C16:1) | cytosol | - | WP_087072686.1 or WP_087075914.1 | -
Fatty-acid-CoA ligase (octadecanoate transport via vectoral Co-A coupling) | ATP [cytosol] + CoA [cytosol] + H+ [periplasm] + Octadecanoate (n-C18:0) [periplasm] → AMP [cytosol] + H+ [cytosol] + Diphosphate [cytosol] + Stearoyl-CoA (n-C18:0CoA) [cytosol] | several | - | WP_087075428.1 | -
Fatty-acid-CoA thioesterase (octadecanoate) | H2O + Stearoyl-CoA (n-C18:0CoA) → CoA + H+ + Octadecanoate (n-C18:0) | cytosol | 3.1.2.2 | WP_087075914.1 | -
Fatty-acid-CoA ligase (octadecenoate transport via vectoral Co-A coupling) | ATP [cytosol] + CoA [cytosol] + H+ [periplasm] + Octadecenoate (n-C18:1) [periplasm] → AMP [cytosol] + H+ [cytosol] + Octadecenoyl-CoA (n-C18:1CoA) [cytosol] + Diphosphate [cytosol] | several | - | WP_087075428.1 | -
Fatty-acid-CoA thioesterase (octadecenoate) | H2O + Octadecenoyl-CoA (n-C18:1CoA) → CoA + H+ + Octadecenoate (n-C18:1) | cytosol | - | WP_087075914.1 | -
Fatty-acid-CoA ligase (hexanoate transport via vectoral Co-A coupling) | ATP [cytosol] + CoA [cytosol] + H+ [periplasm] + Hexanoate (n-C6:0) [periplasm] → AMP [cytosol] + H+ [cytosol] + Hexanoyl-CoA (n-C6:0CoA) [cytosol] + Diphosphate [cytosol] | several | - | WP_087075428.1 | -
Fatty-acid-CoA thioesterase (hexanoate) | H2O + Hexanoyl-CoA (n-C6:0CoA) → CoA + H+ + Hexanoate (n-C6:0) | cytosol | - | WP_087075914.1 | -
Fatty-acid-CoA ligase (octanoate transport via vectoral Co-A coupling) | ATP [cytosol] + CoA [cytosol] + H+ [periplasm] + Octanoate (n-C8:0) [periplasm] → AMP [cytosol] + H+ [cytosol] + Octanoyl-CoA (n-C8:0CoA) [cytosol] + Diphosphate [cytosol] | several | - | WP_087075428.1 | -
Fatty-acid-CoA thioesterase (octanoate) | H2O + Octanoyl-CoA (n-C8:0CoA) → CoA + H+ + Octanoate (n-C8:0) | cytosol | - | WP_087075914.1 | -
Glucosamine-1-phosphate N-acetyltransferase | Acetyl-CoA + D-Glucosamine 1-phosphate → N-Acetyl-D-glucosamine 1-phosphate + CoA + H+ | cytosol | 2.3.1.157 | WP_087075513.1 | -
UDP-N-acetylglucosamine diphosphorylase | N-Acetyl-D-glucosamine 1-phosphate + H+ + UTP → Diphosphate + UDP-N-acetyl-D-glucosamine | cytosol | 2.7.7.23 | WP_087075513.1 | -
UDP-N-acetylglucosamine 1-carboxyvinyltransferase | Phosphoenolpyruvate + UDP-N-acetyl-D-glucosamine → Phosphate + UDP-N-acetyl-3-O-(1-carboxyvinyl)-D-glucosamine | cytosol | 2.5.1.7 | WP_087076088.1 | -
UDP-N-acetylenolpyruvoylglucosamine reductase | H+ + NADPH + UDP-N-acetyl-3-O-(1-carboxyvinyl)-D-glucosamine → NADP+ + UDP-N-acetylmuramate | cytosol | 1.3.1.98 | WP_087076982.1 | -
UDP-N-acetylmuramoyl-L-alanine synthetase | L-Alanine + ATP + UDP-N-acetylmuramate → ADP + H+ + Phosphate + UDP-N-acetylmuramoyl-L-alanine | cytosol | 6.3.2.8 | WP_087073697.1 | -
UDP-N-acetylmuramoyl-L-alanyl-D-glutamate synthetase | ATP + D-Glutamate + UDP-N-acetylmuramoyl-L-alanine → ADP + H+ + Phosphate + UDP-N-acetylmuramoyl-L-alanyl-D-glutamate | cytosol | 6.3.2.9 | WP_087073703.1 | -
UDP-N-acetylmuramoyl-L-alanyl-D-glutamyl-meso-2,6-diaminopimelate synthetase | Meso-2,6-Diaminoheptanedioate + ATP + UDP-N-acetylmuramoyl-L-alanyl-D-glutamate → ADP + H+ + Phosphate + UDP-N-acetylmuramoyl-L-alanyl-D-gamma-glutamyl-meso-2,6-diaminopimelate | cytosol | 6.3.2.13 | WP_087073371.1 or WP_087073891.1 | -
Alpha-D-glucose cytidylyltransferase | CTP + D-Glucose 1-phosphate + H+ ⇌ Diphosphate + CDP-glucose | cytosol | 2.7.7.33 | - | -
CDP glucose 4 6 dehydratase | CDP-glucose → H2O + CDP-4-dehydro-6-deoxy-D-glucose | cytosol | 4.2.1.45 | - | -
CDP 4 dehydro 6 deoxyglucose reductase | H+ + NADH + CDP-4-dehydro-6-deoxy-D-glucose → H2O + NAD+ + CDP-4-dehydro-3-6-dideoxy-D-glucose | cytosol | - | - | -
CDP abequose synthase | H+ + NADH + CDP-4-dehydro-3-6-dideoxy-D-glucose → NAD+ + CDP-abequose | cytosol | - | - | -
Abequosyl transferase | CDP-abequose + Undecaprenyl diphosphate galactose-rhamnose-mannose → CDP + H+ + Undecaprenyl diphosphate galactose-rhamnose-mannose-abequose | cytosol | - | - | -
O-antigen Acetyl-Transferase | Acetyl-CoA + Undecaprenyl diphosphate galactose-rhamnose-mannose-abequose → CoA + Undecaprenyl diphosphate galactose-rhamnose-mannose-abequose-acetyl | cytosol | - | - | -
Glucose-1-phosphate thymidylyltransferase | DTTP + D-Glucose 1-phosphate + H+ → DTDPglucose + Diphosphate | cytosol | 2.7.7.24 | WP_087076408.1 or WP_087077252.1 | -
DTDPglucose 4,6-dehydratase | DTDPglucose → DTDP-4-dehydro-6-deoxy-D-glucose + H2O | cytosol | 4.2.1.46 | WP_087076406.1 or WP_087077198.1 | -
DTDP-4-dehydrorhamnose 3,5-epimerase | DTDP-4-dehydro-6-deoxy-D-glucose → DTDP-4-dehydro-6-deoxy-L-mannose | cytosol | 5.1.3.13 | - | -
DTDP-4-dehydrorhamnose reductase | DTDP-4-dehydro-6-deoxy-L-mannose + H+ + NADPH → DTDP-L-rhamnose + NADP+ | cytosol | 1.1.1.133 | WP_087076059.1 | -
Rhamnosyl transferase | DTDP-L-rhamnose + Undecaprenyl diphosphate galactose → DTDP + H+ + Undecaprenyl diphosphate galactose-rhamnose | cytosol | - | - | -
Mannosyl transferase | GDP-D-mannose + Undecaprenyl diphosphate galactose-rhamnose → GDP + H+ + Undecaprenyl diphosphate galactose-rhamnose-mannose | cytosol | - | - | -
UTP-glucose-1-phosphate uridylyltransferase (irreversible) | D-Glucose 1-phosphate + H+ + UTP → Diphosphate + UDPglucose | cytosol | 2.7.7.9 | WP_087077297.1 | -
Glutamine-fructose-6-phosphate transaminase | D-Fructose 6-phosphate + L-Glutamine → D-Glucosamine 6-phosphate + L-Glutamate | cytosol | 2.6.1.16 | WP_087071862.1 or WP_087072457.1 or WP_087072949.1 or WP_087076788.1 | -
Phosphoglucosamine mutase | D-Glucosamine 1-phosphate ⇌ D-Glucosamine 6-phosphate | cytosol | 5.4.2.10 | WP_087072314.1 | -
Glutamate racemase | D-Glutamate ⇌ L-Glutamate | cytosol | 5.1.1.3 | WP_087076214.1 | -
Mannose-1-phosphate guanylyltransferase (GDP) | GDP + H+ + D-Mannose 1-phosphate → GDP-D-mannose + Phosphate | cytosol | 2.7.7.22 | WP_087074913.1 | -
Myo-inositol 1-phosphatase | H2O + 1D-myo-Inositol 1-phosphate → Myo-Inositol + Phosphate | cytosol | 3.1.3.25 | WP_087072053.1 | -
Murein polymerizing transglycosylase | 2 Undecaprenyl-diphospho-N-acetylmuramoyl-(N-acetylglucosamine)-L-ala-D-glu-meso-2,6-diaminopimeloyl-D-ala-D-ala → 2 H+ + Two linked disacharide pentapeptide murein units (uncrosslinked, middle of chain) + 2 Undecaprenyl diphosphate | extracellular space | - | WP_087074507.1 | -
Murein crosslinking transpeptidase 1A:(A2pm->D-ala) (periplasm) | Two linked disacharide pentapeptide murein units (uncrosslinked, middle of chain) → D-Alanine + Two disacharide linked murein units, pentapeptide crosslinked tetrapeptide (A2pm->D-ala) (middle of chain) | extracellular space | - | WP_087074507.1 | -
Murein crosslinking transpeptidase 1B:(A2pm->A2pm) (periplasm) | Two linked disacharide pentapeptide murein units (uncrosslinked, middle of chain) → D-Alanyl-D-alanine + Two disacharide linked murein units, pentapeptide corsslinked tripeptide (A2pm->A2pm) (middle of chain) | extracellular space | - | WP_087074507.1 | -
Murein polymerizing transglycosylase 2 (three linked units) | Two linked disacharide pentapeptide murein units (uncrosslinked, middle of chain) + Undecaprenyl-diphospho-N-acetylmuramoyl-(N-acetylglucosamine)-L-ala-D-glu-meso-2,6-diaminopimeloyl-D-ala-D-ala → H+ + Three linked disacharide pentapeptide murein units (uncrosslinked, middle of chain) + Undecaprenyl diphosphate | extracellular space | - | WP_087074507.1 | -
Murein crosslinking transpeptidase 1A:(A2pm->D-ala) (periplasm) | Three linked disacharide pentapeptide murein units (uncrosslinked, middle of chain) → 2 D-Alanine + Three disacharide linked murein units (pentapeptide crosslinked tetrapeptide (A2pm->D-ala) tetrapeptide corsslinked tetrapeptide (A2pm->D-ala)) (middle of chain) | extracellular space | - | WP_087074507.1 | -
Undecaprenyl-diphosphatase | H2O + Undecaprenyl diphosphate → H+ + Phosphate + Undecaprenyl phosphate | cytosol | - | WP_087073130.1 | -
Undecaprenol-phosphate galactosephosphotransferase | 2 H+ + Undecaprenyl phosphate + UDPgalactose → UMP + Undecaprenyl diphosphate galactose | cytosol | - | - | -

Subsystem: Cell Envelope Biosynthesis